L-valine biosynthesis in Streptomyces cyaneogriseus subsp. noncyanogenus

Class: Amino-acid biosynthesis. Proteins placed by automatic annotation (unreviewed entries).

Sub-pathway: L-valine from pyruvate
Step 1 of 4: acetolactate synthase (EC 2.2.1.6). Genes: TU94_23240 (A0A0C5G5P2), TU94_23245 (A0A0C5GHR0)
  2 pyruvate + H(+) = (2S)-2-acetolactate + CO2 [RHEA:25249]
Step 2 of 4: ketol-acid reductoisomerase (NADP(+)) (EC 1.1.1.86); ketol-acid reductoisomerase [NAD(P)(+)] (EC 1.1.1.383). Genes: ilvC (TU94_23250, A0A0C5FV81)
  (2R)-2,3-dihydroxy-3-methylbutanoate + NADP(+) = (2S)-2-acetolactate + NADPH + H(+) [RHEA:22068]
  (2R,3R)-2,3-dihydroxy-3-methylpentanoate + NADP(+) = (S)-2-ethyl-2-hydroxy-3-oxobutanoate + NADPH + H(+) [RHEA:13493]
Step 3 of 4: dihydroxy-acid dehydratase (EC 4.2.1.9). Genes: ilvD (TU94_14680, A0A0C5GE48)
  (2R,3R)-2,3-dihydroxy-3-methylpentanoate = (S)-3-methyl-2-oxopentanoate + H2O [RHEA:27694]
  (2R)-2,3-dihydroxy-3-methylbutanoate = 3-methyl-2-oxobutanoate + H2O [RHEA:24809]
Step 4 of 4: branched-chain-amino-acid transaminase (EC 2.6.1.42). Genes: TU94_23320 (A0A0C5G6U3)
  L-isoleucine + 2-oxoglutarate = (S)-3-methyl-2-oxopentanoate + L-glutamate [RHEA:24801]
  L-leucine + 2-oxoglutarate = 4-methyl-2-oxopentanoate + L-glutamate [RHEA:18321]
  L-valine + 2-oxoglutarate = 3-methyl-2-oxobutanoate + L-glutamate [RHEA:24813]
